Nitrogen metabolism in Saccharomonospora marina XMU15
Subsystem of EMBL GEMs Saccharomonospora marina XMU15, a genome-scale metabolic model of Saccharomonospora marina XMU15. It holds 8 reactions and 12 genes.
The model file names no subsystems; reactions are grouped by the subsystem or pathway that their identifiers have in BiGG, VMH, KEGG or MetaCyc, so a group may be only a fragment of its pathway.

1. Allantoinase (ALLTN), EC 3.5.2.5
   Allantoin + H2O → Allantoate + H+  (cytosol)
   Genes: WP_009156771.1

2. Carbamate kinase (CBMKr), EC 2.7.2.2
   ATP + CO2 + Ammonium ⇌ ADP + Carbamoyl phosphate + 2 H+  (cytosol)
   Genes: WP_009153425.1 or WP_009155252.1

3. Cyanate aminohydrolase (CYNTAH), EC 4.2.1.104
   Cyanate + 3 H+ + Bicarbonate → 2 CO2 + Ammonium  (cytosol)
   Genes: WP_009153666.1

4. GLYCL 2 (GLYCL_2), EC 2.1.2.10
   CO2 + 5,10-Methylenetetrahydrofolate + Nicotinamide adenine dinucleotide - reduced + Ammonium → Glycine + Nicotinamide adenine dinucleotide + 5,6,7,8-Tetrahydrofolate  (cytosol)
   Genes: WP_009153441.1

5. Carboxylic acid dissociation (H2CO3D)
   CO2 + H2O ⇌ Carbonic acid  (cytosol)
   Genes: WP_009153147.1 or WP_009154662.1

6. Nitrite reductase (NADH) (NTRIRx)
   4 H+ + 3 Nicotinamide adenine dinucleotide - reduced + Nitrite → H2O + 3 Nicotinamide adenine dinucleotide + Ammonium hydroxide  (cytosol)
   Genes: (WP_009152666.1 and WP_009154317.1) or (WP_009152668.1 and WP_009152669.1 and WP_009153368.1)

7. Nitrite reductase (NADPH) (NTRIRy), EC 1.7.1.4
   4 H+ + 3 Nicotinamide adenine dinucleotide phosphate - reduced + Nitrite → H2O + 3 Nicotinamide adenine dinucleotide phosphate + Ammonium hydroxide  (cytosol)
   Genes: (WP_009152666.1 and WP_009154317.1) or (WP_009152668.1 and WP_009152669.1 and WP_009153368.1)

8. Ureidoglycolate hydrolase (UGLYCH), EC 3.5.3.19
   2 H+ + H2O + (-)-Ureidoglycolate → CO2 + Glyoxylate + 2 Ammonium  (cytosol)